One subsystem of Gut microbiome atlas model msp_1904, a genome-scale metabolic model of unclassified Bacteroides (metagenomic species pangenome msp_1904): 56 reactions.
The model file names no subsystems; reactions are grouped by the subsystem or pathway that their identifiers have in BiGG, VMH, KEGG or MetaCyc, so a group may be only a fragment of its pathway.

1. ATP phosphohydrolase (protein-secreting), EC 3.6.1.3, 3.6.1.5, 3.6.1.8, 3.6.1.15, 3.6.3.1, 3.6.3.2, 3.6.3.3, 3.6.3.4, 3.6.3.5, 3.6.3.6, 3.6.3.7, 3.6.3.8, 3.6.3.9, 3.6.3.10, 3.6.3.11, 3.6.3.12, 3.6.3.14, 3.6.3.15, 3.6.3.16, 3.6.3.17, 3.6.3.18, 3.6.3.19, 3.6.3.20, 3.6.3.21, 3.6.3.22, 3.6.3.23, 3.6.3.24, 3.6.3.25, 3.6.3.26, 3.6.3.27, 3.6.3.28, 3.6.3.29, 3.6.3.30, 3.6.3.31, 3.6.3.32, 3.6.3.33, 3.6.3.34, 3.6.3.35, 3.6.3.36, 3.6.3.37, 3.6.3.38, 3.6.3.39, 3.6.3.40, 3.6.3.41, 3.6.3.42, 3.6.3.43, 3.6.3.44, 3.6.3.46, 3.6.3.47, 3.6.3.48, 3.6.3.49, 3.6.3.50, 3.6.3.51, 3.6.3.52, 3.6.3.53, 3.6.4.1, 3.6.4.2, 3.6.4.3, 3.6.4.4, 3.6.4.5, 3.6.4.6, 3.6.4.7, 3.6.4.8, 3.6.4.9, 3.6.4.10, 3.6.4.11, 3.6.1.-
   H2O + ATP → ADP + Phosphate + H+  (cytosol)

2. ATP pyrophosphate-lyase (cyclizing), EC 4.6.1.1
   ATP → PPi + cAMP  (cytosol)

3. ATP:AMP phosphotransferase, EC 2.7.4.3
   ATP + AMP ⇌ 2 ADP  (cytosol)

4. AMP phosphoribohydrolase, EC 3.2.2.4
   H2O + AMP ⇌ ribose-5-phosphate + Adenine  (cytosol)

5. AMP:pyrophosphate phosphoribosyltransferase, EC 2.4.2.7, 2.4.2.8
   PRPP + Adenine → PPi + AMP  (cytosol)

6. Adenosine:orthophosphate ribosyltransferase, EC 2.4.2.1
   Phosphate + H+ + Adenosine ⇌ Adenine + Ribose 1-phosphate  (cytosol)

7. Deoxyadenosine:orthophosphate ribosyltransferase, EC 2.4.2.1, 2.4.2.4
   Phosphate + H+ + Deoxyadenosine ⇌ Adenine + deoxyribose-1-phosphate  (cytosol)

8. Deoxyguanosine:orthophosphate ribosyltransferase, EC 2.4.2.1, 2.4.2.4
   Phosphate + H+ + Deoxyguanosine ⇌ Guanine + deoxyribose-1-phosphate  (cytosol)

9. GMP:pyrophosphate phosphoribosyltransferase, EC 2.4.2.7, 2.4.2.8, 2.4.2.22
   PRPP + Guanine → PPi + GMP  (cytosol)

10. ATP:(d)GMP phosphotransferase, EC 2.7.4.8
   ATP + GMP ⇌ ADP + GDP  (cytosol)

11. Guanosine 5'-monophosphate phosphohydrolase, EC 3.1.3.5, 3.1.3.5
   H2O + GMP → Phosphate + H+ + Guanosine  (cytosol)

12. guanosine:orthophosphate ribosyltransferase, EC 2.4.2.1, 2.4.2.15
   Phosphate + H+ + Guanosine ⇌ Guanine + Ribose 1-phosphate  (cytosol)

13. inosine:orthophosphate ribosyltransferase, EC 2.4.2.1, 2.4.2.15
   Phosphate + H+ + Inosine ⇌ HYXN + Ribose 1-phosphate  (cytosol)

14. Deoxyinosine:orthophosphate ribosyltransferase, EC 2.4.2.1, 2.4.2.4
   Phosphate + H+ + Deoxyinosine ⇌ HYXN + deoxyribose-1-phosphate  (cytosol)

15. Xanthosine:orthophosphate ribosyltransferase, EC 2.4.2.1
   Phosphate + H+ + Xanthosine ⇌ XAN + Ribose 1-phosphate  (cytosol)

16. XMP:pyrophosphate phosphoribosyltransferase, EC 2.4.2.22, 2.4.2.8
   PRPP + XAN → PPi + XMP  (cytosol)

17. IMP:NAD+ oxidoreductase, EC 1.1.1.205
   H2O + NAD + IMP ⇌ NADH + H+ + XMP  (cytosol)

18. Xanthosine-5'-phosphate:L-glutamine amido-ligase (AMP-forming), EC 6.3.5.2
   H2O + ATP + L-Glutamine + XMP → PPi + AMP + L-Glutamate + H+ + GMP  (cytosol)

19. Xanthosine 5'-phosphate phosphohydrolase, EC 3.1.3.5, 3.1.3.5
   H2O + XMP → Phosphate + H+ + Xanthosine  (cytosol)

20. Adenosine 5'-monophosphate phosphohydrolase, EC 3.1.3.5, 3.1.3.5
   H2O + AMP → Phosphate + H+ + Adenosine  (cytosol)

21. Guanosine 5'-triphosphate pyrophosphohydrolase, EC 3.6.1.8, 3.6.1.19
   H2O + GTP → PPi + GMP  (cytosol)

22. ATP:GTP 3'-pyrophosphotransferase, EC 2.7.6.5
   ATP + GTP → AMP + Guanosine 5'-triphosphate,3'-diphosphate  (cytosol)

23. Guanosine 3'-diphosphate 5'-triphosphate 5'-phosphohydrolase, EC 3.6.1.11, 3.6.1.40
   H2O + Guanosine 5'-triphosphate,3'-diphosphate → Phosphate + H+ + Guanosine 3',5'-bis(diphosphate)  (cytosol)

24. GTP:pyruvate O2-phosphotransferase, EC 2.7.1.40
   GDP + Phosphoenolpyruvate → Pyruvate + GTP  (cytosol)

25. GTP pyrophosphate-lyase (cyclizing), EC 4.6.1.1, 4.6.1.2
   GTP → PPi + cGMP  (cytosol)

26. Inosine 5'-triphosphate pyrophosphohydrolase, EC 3.6.1.8, 3.6.1.19
   H2O + ITP → PPi + IMP  (cytosol)

27. Inosine 5'-monophosphate phosphohydrolase, EC 3.1.3.5, 3.1.3.5
   H2O + IMP → Phosphate + H+ + Inosine  (cytosol)

28. IMP 1,2-hydrolase (decyclizing), EC 3.5.4.10
   H2O + IMP ⇌ FAICAR  (cytosol)

29. IMP:L-aspartate ligase (GDP-forming), EC 6.3.4.4
   GTP + L-Aspartate + IMP ⇌ Phosphate + GDP + 2 H+ + Adenylosuccinate  (cytosol)

30. N6-(1,2-Dicarboxyethyl)AMP AMP-lyase, EC 4.3.2.2
   Adenylosuccinate ⇌ AMP + Fumarate  (cytosol)

31. 1-(5'-Phosphoribosyl)-5-amino-4-(N-succinocarboxamide)-imidazole, EC 4.3.2.2
   SAICAR ⇌ Fumarate + AICAR  (cytosol)

32. 10-Formyltetrahydrofolate:5'-phosphoribosyl-5-amino-4-, EC 2.1.2.3
   10-Formyltetrahydrofolate + AICAR → Tetrahydrofolate + FAICAR  (cytosol)

33. 5-Phosphoribosylamine:pyrophosphate phosphoribosyltransferase, EC 2.4.2.14
   H2O + L-Glutamine + PRPP → PPi + L-Glutamate + 5-Phosphoribosylamine  (cytosol)

34. 5-Phospho-D-ribosylamine:glycine ligase (ADP-forming), EC 6.3.4.13
   ATP + Glycine + 5-Phosphoribosylamine → ADP + Phosphate + H+ + GAR  (cytosol)

35. 10-Formyltetrahydrofolate:5'-phosphoribosylglycinamide, EC 2.1.2.2
   10-Formyltetrahydrofolate + GAR → H+ + Tetrahydrofolate + N-Formyl-GAR  (cytosol)

36. 5'-Phosphoribosylformylglycinamide:L-glutamine amido-ligase, EC 6.3.5.3
   H2O + ATP + L-Glutamine + N-Formyl-GAR → ADP + Phosphate + L-Glutamate + H+ + 5'-Phosphoribosylformylglycinamidine  (cytosol)

37. 2-(Formamido)-N1-(5-phosphoribosyl)acetamidine cyclo-ligase, EC 6.3.3.1
   ATP + 5'-Phosphoribosylformylglycinamidine ⇌ ADP + Phosphate + H+ + AIR  (cytosol)

38. XTP pyrophosphohydrolase, EC 3.6.1.19
   H2O + XTP → PPi + XMP  (cytosol)

39. 2'-Deoxyinosine-5'-triphosphate pyrophosphohydrolase, EC 3.6.1.19
   H2O + dITP → PPi + dIMP  (cytosol)

40. 2',3'-Cyclic AMP 3'-nucleotidohydrolase, EC 3.1.4.16
   H2O + 2',3'-Cyclic AMP → 3'-AMP  (cytosol)

41. 3'-Adenosine monophosphate phosphohydrolase, EC 3.1.3.6
   H2O + 3'-AMP → Phosphate + H+ + Adenosine  (cytosol)

42. 1-(5'-Phosphoribosyl)-5-amino-4-imidazolecarboxamide:pyrophosphate, EC 2.4.2.7
   PRPP + 5-Amino-4-imidazolecarboxyamide → PPi + AICAR  (cytosol)

43. 1-(5-Phosphoribosyl)-5-amino-4-carboxyimidazole:L-aspartate ligase, EC 6.3.2.6
   ATP + L-Aspartate + 5'-Phosphoribosyl-4-carboxy-5-aminoimidazole → ADP + Phosphate + 2 H+ + SAICAR  (cytosol)

44. 2',3'-Cyclic GMP 3'-nucleotidohydrolase, EC 3.1.4.16
   H2O + 2',3'-Cyclic GMP → Gp  (cytosol)

45. Guanosine 3'-phosphate phosphohydrolase, EC 3.1.3.6
   H2O + Gp → Phosphate + H+ + Guanosine  (cytosol)

46. 5-Hydroxyisourate amidohydrolase, EC 3.5.2.17
   H2O + 5-Hydroxyisourate → H+ + 5-Hydroxy-2-oxo-4-ureido-2,5-dihydro-1H-imidazole-5-carboxylate  (cytosol)

47. 5-carboxyamino-1-(5-phospho-D-ribosyl)imidazole carboxymutase, EC 5.4.99.18
   5'-Phosphoribosyl-4-carboxy-5-aminoimidazole → H+ + 5-phosphoribosyl-5-carboxyaminoimidazole  (cytosol)

48. Ribonucleotide reductase: GDP, EC 1.17.4.1
   GDP + trdrd → H2O + dGDP + trdox  (cytosol)

49. dATP:pyruvate O2-phosphotransferase, EC 2.7.1.40
   Phosphoenolpyruvate + dGDP → Pyruvate + dGTP  (cytosol)

50. 2'-Deoxyguanosine 5'-triphosphate pyrophosphohydrolase, EC 3.6.1.19
   H2O + dGTP → PPi + dGMP  (cytosol)

51. 2'-Deoxyguanosine 5'-monophosphate phosphohydrolase, EC 3.1.3.5, 3.1.3.5
   H2O + dGMP → Phosphate + H+ + Deoxyguanosine  (cytosol)

52. dGTP triphosphohydrolase, EC 3.1.5.1
   H+ + Deoxyguanosine + Triphosphate → H2O + dGTP  (cytosol)

53. ADP:ATP adenylyltransferase, EC 2.7.7.53
   Phosphate + H+ + AppppA → ATP + ADP  (cytosol)

54. ATP:adenylylsulfate 3'-phosphotransferase, EC 2.7.1.25
   ATP + APS → ADP + 3-phosphoadenylylsulfate  (cytosol)

55. ATP:sulfate adenylyltransferase, EC 2.7.7.4
   ATP + Sulfate + H+ → PPi + APS  (cytosol)

56. APS:ATP adenylyltransferase, EC 2.7.7.53
   ATP + APS → Sulfate + H+ + AppppA  (cytosol)

Subsystem: Purine metabolism